Glycerolipid metabolism in Pygocentrus nattereri

Class: Lipid metabolism. Proteins placed by automatic annotation (unreviewed entries).

Member: diacylglycerol kinase (ATP) (EC 2.7.1.107). Genes: ENSPNAG00000013398.2 (A0A3B4C6V4), DGKH (A0A3B4CI68)
  a 1,2-diacyl-sn-glycerol + ATP = a 1,2-diacyl-sn-glycero-3-phosphate + ADP + H(+) [RHEA:10272]
  1,2-di-(9Z-octadecenoyl)-sn-glycerol + ATP = 1,2-di-(9Z-octadecenoyl)-sn-glycero-3-phosphate + ADP + H(+) [RHEA:40327]
Member: diacylglycerol kinase (ATP) (EC 2.7.1.107). Genes: ENSPNAG00000000309.2 (A0A3B4BPY3), DGKI (A0A3B4EMU7)
  a 1,2-diacyl-sn-glycerol + ATP = a 1,2-diacyl-sn-glycero-3-phosphate + ADP + H(+) [RHEA:10272]
  1,2-di-(9Z-octadecenoyl)-sn-glycerol + ATP = 1,2-di-(9Z-octadecenoyl)-sn-glycero-3-phosphate + ADP + H(+) [RHEA:40327]
  1-octadecanoyl-2-(5Z,8Z,11Z,14Z-eicosatetraenoyl)-sn-glycerol + ATP = 1-octadecanoyl-2-(5Z,8Z,11Z,14Z-eicosatetraenoyl)-sn-glycero-3-phosphate + ADP + H(+) [RHEA:40323]
Member: diacylglycerol kinase (ATP) (EC 2.7.1.107); alkylglycerol kinase (EC 2.7.1.93). Genes: ENSPNAG00000006017.2 (A0A3B4EJJ8)
  a 1,2-diacyl-sn-glycerol + ATP = a 1,2-diacyl-sn-glycero-3-phosphate + ADP + H(+) [RHEA:10272]
  1,2-di-(9Z-octadecenoyl)-sn-glycerol + ATP = 1,2-di-(9Z-octadecenoyl)-sn-glycero-3-phosphate + ADP + H(+) [RHEA:40327]
  1-octadecanoyl-2-(5Z,8Z,11Z,14Z-eicosatetraenoyl)-sn-glycerol + ATP = 1-octadecanoyl-2-(5Z,8Z,11Z,14Z-eicosatetraenoyl)-sn-glycero-3-phosphate + ADP + H(+) [RHEA:40323]
  1,2-didecanoyl-sn-glycerol + ATP = 1,2-didecanoyl-sn-glycero-3-phosphate + ADP + H(+) [RHEA:43428]
  1-O-alkyl-2-acyl-sn-glycerol + ATP = 1-O-alkyl-2-acyl-sn-glycero-3-phosphate + ADP + H(+) [RHEA:44072]
  1-O-hexadecyl-sn-glycerol + ATP = 1-O-hexadecyl-sn-glycero-3-phosphate + ADP + H(+) [RHEA:41672]
  1-O-hexadecyl-2-acetyl-sn-glycerol + ATP = 1-O-hexadecyl-2-acetyl-sn-glycero-3-phosphate + ADP + H(+) [RHEA:41676]
  a 1-O-alkyl-sn-glycerol + ATP = a 1-O-alkyl-sn-glycero-3-phosphate + ADP + H(+) [RHEA:16937]
  1-O-hexadecyl-2-(5Z,8Z,11Z,14Z-eicosatetraenoyl)-sn-glycerol + ATP = 1-O-hexadecyl-2-(5Z,8Z,11Z,14Z-eicosatetraenoyl)-sn-glycero-3-phosphate + ADP + H(+) [RHEA:40403]
  1-hexadecanoyl-2-(9Z-octadecenoyl)-sn-glycerol + ATP = 1-hexadecanoyl-2-(9Z-octadecenoyl)-sn-glycero-3-phosphate + ADP + H(+) [RHEA:43416]
  1-O-hexadecyl-2-(9Z-octadecenoyl)-sn-glycerol + ATP = 1-O-hexadecyl-2-(9Z-octadecenoyl)-sn-glycero-3-phosphate + ADP + H(+) [RHEA:40407]
  1,2-dihexadecanoyl-sn-glycerol + ATP = 1,2-dihexadecanoyl-sn-glycero-3-phosphate + ADP + H(+) [RHEA:63324]
  2-(9Z-octadecenoyl)-glycerol + ATP = 2-(9Z-octadecenoyl)-sn-glycero-3-phosphate + ADP + H(+) [RHEA:63328]
Member: diacylglycerol O-acyltransferase (EC 2.3.1.20); retinol O-fatty-acyltransferase (EC 2.3.1.76). Genes: ENSPNAG00000017337.2 (A0A3B4CJQ7)
  hexadecan-1-ol + hexadecanoyl-CoA = hexadecyl hexadecanoate + CoA [RHEA:38167]
  1,2-di-(9Z-octadecenoyl)-sn-glycerol + (9Z)-octadecenoyl-CoA = 1,2,3-tri-(9Z-octadecenoyl)-glycerol + CoA [RHEA:38219]
  an acyl-CoA + a 1,2-diacyl-sn-glycerol = a triacyl-sn-glycerol + CoA [RHEA:10868]
  1-O-(9Z-octadecenyl)-glycerol + (9Z)-octadecenoyl-CoA = 1-O-(9Z-octadecyl)-3-(9Z-octadecenoyl)-glycerol + CoA [RHEA:55340]
  hexadecane-1,2-diol + hexadecanoyl-CoA = 2-hydroxyhexadecyl hexadecanoate + CoA [RHEA:38171]
  2-(9Z-octadecenoyl)-glycerol + hexadecanoyl-CoA = 1-hexadecanoyl-2-(9Z-octadecenoyl)-sn-glycerol + CoA [RHEA:38071]
  2-(9Z-octadecenoyl)-glycerol + (9Z)-octadecenoyl-CoA = 1,2-di-(9Z-octadecenoyl)-sn-glycerol + CoA [RHEA:37911]
  1-(9Z-octadecenoyl)-glycerol + (9Z)-octadecenoyl-CoA = 1,2-di-(9Z-octadecenoyl)-glycerol + CoA [RHEA:37915]
  1,3-di-(9Z-octadecenoyl)-glycerol + (9Z)-octadecenoyl-CoA = 1,2,3-tri-(9Z-octadecenoyl)-glycerol + CoA [RHEA:38435]
  hexadecane-1,2-diol + 2 hexadecanoyl-CoA = 1,2-O,O-dihexadecanoyl-1,2-hexadecanediol + 2 CoA [RHEA:38211]
  13-cis-retinol + hexadecanoyl-CoA = 13-cis-retinyl hexadecanoate + CoA [RHEA:55296]
  all-trans-retinol + hexadecanoyl-CoA = all-trans-retinyl hexadecanoate + CoA [RHEA:38175]
  1-octadecanoyl-2-(5Z,8Z,11Z,14Z-eicosatetraenoyl)-sn-glycerol + (9Z)-octadecenoyl-CoA = 1-octadecanoyl-2-(5Z,8Z,11Z,14Z)-eicosatetraenoyl-3-(9Z)-octadecenoyl-sn-glycerol + CoA [RHEA:38307]
  all-trans-retinol + an acyl-CoA = an all-trans-retinyl ester + CoA [RHEA:11488]
  1,2-di-(9Z-octadecenoyl)-sn-glycerol + hexadecanoyl-CoA = 1,2-di-(9Z)-octadecenoyl-3-hexadecanoyl-sn-glycerol + CoA [RHEA:38163]
  1-O-(9Z-octadecyl)-3-(9Z-octadecenoyl)-glycerol + (9Z)-octadecenoyl-CoA = 1-O-(9Z-octadecenyl)-2,3-di-(9Z-octadecenoyl)glycerol + CoA [RHEA:55344]
  1,2-di-(9Z-octadecenoyl)-glycerol + (9Z)-octadecenoate + H(+) = 1,2,3-tri-(9Z-octadecenoyl)-glycerol + H2O [RHEA:38379]
  2,3-di-(9Z)-octadecenoyl-sn-glycerol + (9Z)-octadecenoyl-CoA = 1,2,3-tri-(9Z-octadecenoyl)-glycerol + CoA [RHEA:38439]
Member: retinol O-fatty-acyltransferase (EC 2.3.1.76); diacylglycerol O-acyltransferase (EC 2.3.1.20). Genes: ENSPNAG00000027855.2 (A0A3B4DBG3)
  1,2-di-(9Z-octadecenoyl)-glycerol + (9Z)-octadecenoate + H(+) = 1,2,3-tri-(9Z-octadecenoyl)-glycerol + H2O [RHEA:38379]
  1-octadecanoyl-2-(5Z,8Z,11Z,14Z-eicosatetraenoyl)-sn-glycerol + (9Z)-octadecenoyl-CoA = 1-octadecanoyl-2-(5Z,8Z,11Z,14Z)-eicosatetraenoyl-3-(9Z)-octadecenoyl-sn-glycerol + CoA [RHEA:38307]
  1-O-(9Z-octadecyl)-3-(9Z-octadecenoyl)-glycerol + (9Z)-octadecenoyl-CoA = 1-O-(9Z-octadecenyl)-2,3-di-(9Z-octadecenoyl)glycerol + CoA [RHEA:55344]
  all-trans-retinol + an acyl-CoA = an all-trans-retinyl ester + CoA [RHEA:11488]
  hexadecane-1,2-diol + 2 hexadecanoyl-CoA = 1,2-O,O-dihexadecanoyl-1,2-hexadecanediol + 2 CoA [RHEA:38211]
  13-cis-retinol + hexadecanoyl-CoA = 13-cis-retinyl hexadecanoate + CoA [RHEA:55296]
  1,2-di-(9Z-octadecenoyl)-sn-glycerol + (9Z)-octadecenoyl-CoA = 1,2,3-tri-(9Z-octadecenoyl)-glycerol + CoA [RHEA:38219]
  1,3-di-(9Z-octadecenoyl)-glycerol + (9Z)-octadecenoyl-CoA = 1,2,3-tri-(9Z-octadecenoyl)-glycerol + CoA [RHEA:38435]
  2-(9Z-octadecenoyl)-glycerol + hexadecanoyl-CoA = 1-hexadecanoyl-2-(9Z-octadecenoyl)-sn-glycerol + CoA [RHEA:38071]
  hexadecane-1,2-diol + hexadecanoyl-CoA = 2-hydroxyhexadecyl hexadecanoate + CoA [RHEA:38171]
  1,2-di-(9Z-octadecenoyl)-sn-glycerol + hexadecanoyl-CoA = 1,2-di-(9Z)-octadecenoyl-3-hexadecanoyl-sn-glycerol + CoA [RHEA:38163]
  all-trans-retinol + hexadecanoyl-CoA = all-trans-retinyl hexadecanoate + CoA [RHEA:38175]
  2,3-di-(9Z)-octadecenoyl-sn-glycerol + (9Z)-octadecenoyl-CoA = 1,2,3-tri-(9Z-octadecenoyl)-glycerol + CoA [RHEA:38439]
  an acyl-CoA + a 1,2-diacyl-sn-glycerol = a triacyl-sn-glycerol + CoA [RHEA:10868]
  2-(9Z-octadecenoyl)-glycerol + (9Z)-octadecenoyl-CoA = 1,2-di-(9Z-octadecenoyl)-sn-glycerol + CoA [RHEA:37911]
  1-(9Z-octadecenoyl)-glycerol + (9Z)-octadecenoyl-CoA = 1,2-di-(9Z-octadecenoyl)-glycerol + CoA [RHEA:37915]
  hexadecan-1-ol + hexadecanoyl-CoA = hexadecyl hexadecanoate + CoA [RHEA:38167]
  1-O-(9Z-octadecenyl)-glycerol + (9Z)-octadecenoyl-CoA = 1-O-(9Z-octadecyl)-3-(9Z-octadecenoyl)-glycerol + CoA [RHEA:55340]
Member: diacylglycerol kinase (ATP) (EC 2.7.1.107). Genes: DGKQ (A0A3B4DTY7)
  1,2-di-(9Z-octadecenoyl)-sn-glycerol + ATP = 1,2-di-(9Z-octadecenoyl)-sn-glycero-3-phosphate + ADP + H(+) [RHEA:40327]
  a 1,2-diacyl-sn-glycerol + ATP = a 1,2-diacyl-sn-glycero-3-phosphate + ADP + H(+) [RHEA:10272]
Member: diacylglycerol kinase (ATP) (EC 2.7.1.107); acylglycerol kinase (EC 2.7.1.94); ceramide kinase (EC 2.7.1.138). Genes: AGK (A0A3B4C918)
  1,2-di-(9Z-octadecenoyl)-sn-glycerol + ATP = 1,2-di-(9Z-octadecenoyl)-sn-glycero-3-phosphate + ADP + H(+) [RHEA:40327]
  a 1,2-diacyl-sn-glycerol + ATP = a 1,2-diacyl-sn-glycero-3-phosphate + ADP + H(+) [RHEA:10272]
  a 1-acyl-sn-glycerol + ATP = a 1-acyl-sn-glycero-3-phosphate + ADP + H(+) [RHEA:33747]
  1-(5Z,8Z,11Z,14Z-eicosatetraenoyl)-sn-glycerol + ATP = 1-(5Z,8Z,11Z,14Z-eicosatetraenoyl)-sn-glycero-3-phosphate + ADP + H(+) [RHEA:43328]
  a monoacylglycerol + ATP = a monoacyl-sn-glycero-3-phosphate + ADP + H(+) [RHEA:19293]
  an N-acylsphing-4-enine + ATP = an N-acylsphing-4-enine 1-phosphate + ADP + H(+) [RHEA:17929]
  a 2-acylglycerol + ATP = a 2-acyl-sn-glycerol 3-phosphate + ADP + H(+) [RHEA:39847]
  1-(9Z-octadecenoyl)-sn-glycerol + ATP = 1-(9Z-octadecenoyl)-sn-glycero-3-phosphate + ADP + H(+) [RHEA:41079]
  1-hexadecanoyl-sn-glycerol + ATP = 1-hexadecanoyl-sn-glycero-3-phosphate + ADP + H(+) [RHEA:43308]
  N-(hexanoyl)sphing-4-enine + ATP = N-hexanoylsphing-4-enine 1-phosphate + ADP + H(+) [RHEA:43312]
  2-(5Z,8Z,11Z,14Z-eicosatetraenoyl)-glycerol + ATP = 2-(5Z,8Z,11Z,14Z-eicosatetraenoyl)-sn-glycero-3-phosphate + ADP + H(+) [RHEA:43316]
Member: diacylglycerol kinase (ATP) (EC 2.7.1.107). Genes: ENSPNAG00000000309.2 (A0A3B4BPL1), DGKI (A0A3B4DHA3)
  1,2-di-(9Z-octadecenoyl)-sn-glycerol + ATP = 1,2-di-(9Z-octadecenoyl)-sn-glycero-3-phosphate + ADP + H(+) [RHEA:40327]
  a 1,2-diacyl-sn-glycerol + ATP = a 1,2-diacyl-sn-glycero-3-phosphate + ADP + H(+) [RHEA:10272]
  1-octadecanoyl-2-(5Z,8Z,11Z,14Z-eicosatetraenoyl)-sn-glycerol + ATP = 1-octadecanoyl-2-(5Z,8Z,11Z,14Z-eicosatetraenoyl)-sn-glycero-3-phosphate + ADP + H(+) [RHEA:40323]
Member: diacylglycerol kinase (ATP) (EC 2.7.1.107). Genes: DGKG (A0A3B4CFZ2), ENSPNAG00000007936.2 (A0A3B4DIU9)
  1,2-di-(9Z-octadecenoyl)-sn-glycerol + ATP = 1,2-di-(9Z-octadecenoyl)-sn-glycero-3-phosphate + ADP + H(+) [RHEA:40327]
  a 1,2-diacyl-sn-glycerol + ATP = a 1,2-diacyl-sn-glycero-3-phosphate + ADP + H(+) [RHEA:10272]
  1-octadecanoyl-2-(5Z,8Z,11Z,14Z-eicosatetraenoyl)-sn-glycerol + ATP = 1-octadecanoyl-2-(5Z,8Z,11Z,14Z-eicosatetraenoyl)-sn-glycero-3-phosphate + ADP + H(+) [RHEA:40323]
  1,2-didecanoyl-sn-glycerol + ATP = 1,2-didecanoyl-sn-glycero-3-phosphate + ADP + H(+) [RHEA:43428]
Member: diacylglycerol kinase (ATP) (EC 2.7.1.107); alkylglycerol kinase (EC 2.7.1.93). Genes: ENSPNAG00000007936.2 (A0A3B4BRL8)
  1,2-di-(9Z-octadecenoyl)-sn-glycerol + ATP = 1,2-di-(9Z-octadecenoyl)-sn-glycero-3-phosphate + ADP + H(+) [RHEA:40327]
  a 1,2-diacyl-sn-glycerol + ATP = a 1,2-diacyl-sn-glycero-3-phosphate + ADP + H(+) [RHEA:10272]
  1-octadecanoyl-2-(5Z,8Z,11Z,14Z-eicosatetraenoyl)-sn-glycerol + ATP = 1-octadecanoyl-2-(5Z,8Z,11Z,14Z-eicosatetraenoyl)-sn-glycero-3-phosphate + ADP + H(+) [RHEA:40323]
  1,2-didecanoyl-sn-glycerol + ATP = 1,2-didecanoyl-sn-glycero-3-phosphate + ADP + H(+) [RHEA:43428]
  a 1-O-alkyl-sn-glycerol + ATP = a 1-O-alkyl-sn-glycero-3-phosphate + ADP + H(+) [RHEA:16937]
  1-O-hexadecyl-2-acetyl-sn-glycerol + ATP = 1-O-hexadecyl-2-acetyl-sn-glycero-3-phosphate + ADP + H(+) [RHEA:41676]
  1-O-hexadecyl-sn-glycerol + ATP = 1-O-hexadecyl-sn-glycero-3-phosphate + ADP + H(+) [RHEA:41672]
  1-O-alkyl-2-acyl-sn-glycerol + ATP = 1-O-alkyl-2-acyl-sn-glycero-3-phosphate + ADP + H(+) [RHEA:44072]
  1-O-hexadecyl-2-(9Z-octadecenoyl)-sn-glycerol + ATP = 1-O-hexadecyl-2-(9Z-octadecenoyl)-sn-glycero-3-phosphate + ADP + H(+) [RHEA:40407]
  1-O-hexadecyl-2-(5Z,8Z,11Z,14Z-eicosatetraenoyl)-sn-glycerol + ATP = 1-O-hexadecyl-2-(5Z,8Z,11Z,14Z-eicosatetraenoyl)-sn-glycero-3-phosphate + ADP + H(+) [RHEA:40403]
  1-hexadecanoyl-2-(9Z-octadecenoyl)-sn-glycerol + ATP = 1-hexadecanoyl-2-(9Z-octadecenoyl)-sn-glycero-3-phosphate + ADP + H(+) [RHEA:43416]
  1,2-dihexadecanoyl-sn-glycerol + ATP = 1,2-dihexadecanoyl-sn-glycero-3-phosphate + ADP + H(+) [RHEA:63324]
  2-(9Z-octadecenoyl)-glycerol + ATP = 2-(9Z-octadecenoyl)-sn-glycero-3-phosphate + ADP + H(+) [RHEA:63328]
Member: diacylglycerol kinase (ATP) (EC 2.7.1.107); alkylglycerol kinase (EC 2.7.1.93). Genes: ENSPNAG00000005259.2 (A0A3B4EIT4)
  1,2-di-(9Z-octadecenoyl)-sn-glycerol + ATP = 1,2-di-(9Z-octadecenoyl)-sn-glycero-3-phosphate + ADP + H(+) [RHEA:40327]
  a 1,2-diacyl-sn-glycerol + ATP = a 1,2-diacyl-sn-glycero-3-phosphate + ADP + H(+) [RHEA:10272]
  1-octadecanoyl-2-(5Z,8Z,11Z,14Z-eicosatetraenoyl)-sn-glycerol + ATP = 1-octadecanoyl-2-(5Z,8Z,11Z,14Z-eicosatetraenoyl)-sn-glycero-3-phosphate + ADP + H(+) [RHEA:40323]
  1,2-didecanoyl-sn-glycerol + ATP = 1,2-didecanoyl-sn-glycero-3-phosphate + ADP + H(+) [RHEA:43428]
  1-O-alkyl-2-acyl-sn-glycerol + ATP = 1-O-alkyl-2-acyl-sn-glycero-3-phosphate + ADP + H(+) [RHEA:44072]
  1-O-hexadecyl-2-acetyl-sn-glycerol + ATP = 1-O-hexadecyl-2-acetyl-sn-glycero-3-phosphate + ADP + H(+) [RHEA:41676]
  1-O-hexadecyl-sn-glycerol + ATP = 1-O-hexadecyl-sn-glycero-3-phosphate + ADP + H(+) [RHEA:41672]
  a 1-O-alkyl-sn-glycerol + ATP = a 1-O-alkyl-sn-glycero-3-phosphate + ADP + H(+) [RHEA:16937]
  1-O-hexadecyl-2-(5Z,8Z,11Z,14Z-eicosatetraenoyl)-sn-glycerol + ATP = 1-O-hexadecyl-2-(5Z,8Z,11Z,14Z-eicosatetraenoyl)-sn-glycero-3-phosphate + ADP + H(+) [RHEA:40403]
  1-hexadecanoyl-2-(9Z-octadecenoyl)-sn-glycerol + ATP = 1-hexadecanoyl-2-(9Z-octadecenoyl)-sn-glycero-3-phosphate + ADP + H(+) [RHEA:43416]
  1-O-hexadecyl-2-(9Z-octadecenoyl)-sn-glycerol + ATP = 1-O-hexadecyl-2-(9Z-octadecenoyl)-sn-glycero-3-phosphate + ADP + H(+) [RHEA:40407]
  1,2-di-(5Z,8Z,11Z,14Z)-eicosatetraenoyl-sn-glycerol + ATP = 1,2-di-(5Z,8Z,11Z,14Z)-eicosatetraenoyl-sn-glycero-3-phosphate + ADP + H(+) [RHEA:40351]
  1-eicosanoyl-2-(5Z,8Z,11Z,14Z)-eicosatetraenoyl-sn-glycerol + ATP = 1-eicosanoyl-2-(5Z,8Z,11Z,14Z)-eicosatetraenoyl-sn-glycero-3-phosphate + ADP + H(+) [RHEA:40331]
  1-hexadecanoyl-2-(5Z,8Z,11Z,14Z-eicosatetraenoyl)-sn-glycerol + ATP = 1-hexadecanoyl-2-(5Z,8Z,11Z,14Z-eicosatetraenoyl)-sn-glycero-3-phosphate + ADP + H(+) [RHEA:40335]
  1-octadecanoyl-2-(4Z,7Z,10Z,13Z,16Z,19Z-docosahexaenoyl)-sn-glycerol + ATP = 1-octadecanoyl-2-(4Z,7Z,10Z,13Z,16Z,19Z-docosahexaenoyl)-sn-glycero-3-phosphate + ADP + H(+) [RHEA:40359]
  1-octadecanoyl-2-(9Z-octadecenoyl)-sn-glycerol + ATP = 1-octadecanoyl-2-(9Z-octadecenoyl)-sn-glycero-3-phosphate + ADP + H(+) [RHEA:43424]
  1-(9Z-octadecenoyl)-2-hexadecanoyl-sn-glycerol + ATP = 1-(9Z)-octadecenoyl-2-hexadecanoyl-sn-glycero-3-phosphate + ADP + H(+) [RHEA:43420]
  1,2-ditetradecanoyl-sn-glycerol + ATP = 1,2-ditetradecanoyl-sn-glycero-3-phosphate + ADP + H(+) [RHEA:43444]
Member: diacylglycerol kinase (ATP) (EC 2.7.1.107). Genes: DGKE (A0A3B4DAV2)
  1,2-di-(9Z-octadecenoyl)-sn-glycerol + ATP = 1,2-di-(9Z-octadecenoyl)-sn-glycero-3-phosphate + ADP + H(+) [RHEA:40327]
  a 1,2-diacyl-sn-glycerol + ATP = a 1,2-diacyl-sn-glycero-3-phosphate + ADP + H(+) [RHEA:10272]
  1-octadecanoyl-2-(9Z,12Z)-octadecadienoyl-sn-glycerol + ATP = 1-octadecanoyl-2-(9Z,12Z-octadecadienoyl)-sn-glycero-3-phosphate + ADP + H(+) [RHEA:40339]
  1-hexadecanoyl-2-(5Z,8Z,11Z,14Z-eicosatetraenoyl)-sn-glycerol + ATP = 1-hexadecanoyl-2-(5Z,8Z,11Z,14Z-eicosatetraenoyl)-sn-glycero-3-phosphate + ADP + H(+) [RHEA:40335]
  1,2-di-(5Z,8Z,11Z,14Z)-eicosatetraenoyl-sn-glycerol + ATP = 1,2-di-(5Z,8Z,11Z,14Z)-eicosatetraenoyl-sn-glycero-3-phosphate + ADP + H(+) [RHEA:40351]
  1-eicosanoyl-2-(5Z,8Z,11Z,14Z)-eicosatetraenoyl-sn-glycerol + ATP = 1-eicosanoyl-2-(5Z,8Z,11Z,14Z)-eicosatetraenoyl-sn-glycero-3-phosphate + ADP + H(+) [RHEA:40331]
  1,2-di-(9Z,12Z-octadecadienoyl)-sn-glycerol + ATP = 1,2-di-(9Z,12Z-octadecadienoyl)-sn-glycero-3-phosphate + ADP + H(+) [RHEA:40355]
